Organism: Pararcticibacter amylolyticus. Proteins placed by automatic annotation (unreviewed entries).

Member: 6-carboxytetrahydropterin synthase (EC 4.1.2.50). Genes: queD (DDR33_04570, A0A2U2PJS3), DDR33_01535 (A0A2U2PME6)
  7,8-dihydroneopterin 3'-triphosphate + H2O = 6-carboxy-5,6,7,8-tetrahydropterin + triphosphate + acetaldehyde + 2 H(+) [RHEA:27966]
Member: 7-carboxy-7-deazaguanine synthase (EC 4.3.99.3). Genes: queE (DDR33_03245, A0A2U2PLJ9)
  6-carboxy-5,6,7,8-tetrahydropterin + H(+) = 7-carboxy-7-carbaguanine + NH4(+) [RHEA:27974]

Pathway: 7-cyano-7-deazaguanine biosynthesis (purine metabolism) in Pararcticibacter amylolyticus.
